Pathway: Galactose metabolism - Tolypothrix sp. PCC 7910
KEGG pathway toq00052
Organism: Tolypothrix sp. PCC 7910 (Prokaryotes > Bacteria > Cyanobacteriota > Tolypothrix)
Genes are placed on KEGG's reference pathway by orthology. The organism may not use every step.
Class: Metabolism > Carbohydrate metabolism

[UDP-Gal biosynthesis, Gal => UDP-Gal (module M00554, complete in this genome)]
Step 1: alpha-D-Galactose => alpha-D-Galactose 1-phosphate. ATP + alpha-D-Galactose <=> ADP + alpha-D-Galactose 1-phosphate (R01092, EC 2.7.1.6). Catalysed by galactokinase: galK (HCG51_15340).
Step 2: alpha-D-Galactose 1-phosphate <=> UDP-alpha-D-galactose. UDP-glucose + alpha-D-Galactose 1-phosphate <=> D-Glucose 1-phosphate + UDP-alpha-D-galactose (R00955, EC 2.7.7.12). Catalysed by UDPglucose--hexose-1-phosphate uridylyltransferase: galT (HCG51_24470).

[UDP-Galf biosynthesis, UDP-Glc => UDP-Galf (module M01004, complete in this genome)]
Step 1: UDP-glucose <=> UDP-alpha-D-galactose (R00291, EC 5.1.3.2). Catalysed by UDP-glucose 4-epimerase: galE (HCG51_00760), galE (HCG51_20225), galE (HCG51_24605).
Step 2: UDP-alpha-D-galactose <=> UDP-alpha-D-galactofuranose (R00505, EC 5.4.99.9). Catalysed by UDP-galactopyranose mutase: glf (HCG51_00770).

[Further reactions]
* D-Tagatose 6-phosphate <=> D-Tagatose 1,6-bisphosphate. D-Tagatose 6-phosphate + ATP <=> D-Tagatose 1,6-bisphosphate + ADP (R03236, EC 2.7.1.11). Catalysed by ATP-dependent phosphofructokinase / diphosphate-dependent phosphofructokinase: HCG51_26620, HCG51_27110.
* alpha-D-Glucose <=> alpha-D-Glucose 6-phosphate. ATP + alpha-D-Glucose <=> ADP + alpha-D-Glucose 6-phosphate (R01786, EC 2.7.1.2). Catalysed by glucokinase: HCG51_14985; glucokinase: HCG51_09280, HCG51_21795.
* Sucrose => D-Glucose + D-Fructose. Sucrose + H2O <=> D-Fructose + D-Glucose (R00801, EC 3.2.1.20, 3.2.1.26). Catalysed by alpha-glucosidase: HCG51_03425, HCG51_32325; beta-fructofuranosidase: HCG51_19385.
* Raffinose => Melibiose. Raffinose + H2O <=> Melibiose + D-Fructose (R02410, EC 3.2.1.26). Catalysed by beta-fructofuranosidase: HCG51_19385.
* Stachyose => D-Gal alpha 1->6D-Gal alpha 1->6D-Glucose. Stachyose + H2O <=> D-Gal alpha 1->6D-Gal alpha 1->6D-Glucose + D-Fructose (R03635, EC 3.2.1.26). Catalysed by beta-fructofuranosidase: HCG51_19385.
* D-Glucose 1-phosphate <=> UDP-glucose. UTP + D-Glucose 1-phosphate <=> Diphosphate + UDP-glucose (R00289, EC 2.7.7.9). Catalysed by UTP---glucose-1-phosphate uridylyltransferase: HCG51_22200.

[Modules complete in this genome]
* UDP-Gal biosynthesis, Gal => UDP-Gal (M00554)
* UDP-Galf biosynthesis, UDP-Glc => UDP-Galf (M01004)
